A KEGG organism pathway
Organism: Vibrio alginolyticus (Prokaryotes > Bacteria > other Gammaproteobacteria > Vibrio)
Derived from the reference map by orthology, which does not show that the pathway is active here.

## Reactions
Phosphonoacetaldehyde => Acetaldehyde. Phosphonoacetaldehyde + H2O <=> Acetaldehyde + Orthophosphate (R00747, EC 3.11.1.1). Catalysed by phosphonoacetaldehyde hydrolase: N646_3667.
2-Aminoethylphosphonate => Phosphonoacetaldehyde. 2-Aminoethylphosphonate + Pyruvate <=> Phosphonoacetaldehyde + L-Alanine (R04152, EC 2.6.1.37). Catalysed by 2-aminoethylphosphonate-pyruvate transaminase: N646_3669.
(1R)-(2-Amino-1-hydroxyethyl)phosphonate => Phosphonoacetaldehyde. (1R)-(2-Amino-1-hydroxyethyl)phosphonate <=> Phosphonoacetaldehyde + Ammonia (R13195, EC 4.3.1.33). Catalysed by (R)-1-hydroxy-2-aminoethylphosphonate ammonia-lyase: N646_3668.

The pathway described above: Phosphonate and phosphinate metabolism - Vibrio alginolyticus
KEGG pathway vag00440
Class: Metabolism > Metabolism of other amino acids

Natural products containing carbon-phosphorous bonds, so-called C-P compounds, are derivatives of phosphonate and phosphinate with substitution of alkyl group for hydrogen of phosphorus-hydrogen bonds. C-P compounds have been found in many organisms, but only protists and bacteria, mostly Actinobacteria, have biosynthetic capacity. A common reaction in the biosynthetic pathway is C-P bond forming reaction from phosphoenolpyruvate (PEP) to phosphonopyruvate (PnPy) catalyzed by PEP phosphomutase. 2-Aminoethylphosphonate (AEP) is the most abundant C-P compound in the natural world. AEP derivatives include phosphonoprotein, phosphonoglycan, and phosphonolipid. Other known C-P compounds are bioactive substances used in medicine (antibiotics) and agriculture (herbicide) such as fosfomycin, FR-33289, rhizocticin, and bialaphos.
